Base excision repair - Staphylococcus simulans
KEGG pathway ssif03410
Organism: Staphylococcus simulans (Prokaryotes > Bacteria > Bacilli > Staphylococcus)
The steps and any description are KEGG's general ones. This genome's genes are matched to them by orthology.
Class: Genetic Information Processing > Replication and repair

## Genes
- nth (AL483_04500): endonuclease III [K10773; EC 3.2.2.-, 4.2.99.18]
- AL483_08660: uracil-DNA glycosylase [K03648; EC 3.2.2.27]
- mutY (AL483_02575): A/G-specific adenine glycosylase [K03575; EC 3.2.2.31]
- AL483_00605: DNA-3-methyladenine glycosylase [K03652; EC 3.2.2.21]
- AL483_03470: bifunctional DNA-formamidopyrimidine glycosylase/DNA-(apurinic or apyrimidinic site) lyase [K10563; EC 3.2.2.23, 4.2.99.18]
- AL483_11420: DNA-3-methyladenine glycosylase 2 family protein [K01247; EC 3.2.2.21]
- AL483_03600: DNA-3-methyladenine glycosylase I [K01246; EC 3.2.2.20]
- AL483_04035: deoxyribonuclease IV [K01151; EC 3.1.21.2]
- AL483_03465: DNA polymerase I [K02335; EC 2.7.7.7]
- recJ (AL483_03695): single-stranded-DNA-specific exonuclease RecJ [K07462; EC 3.1.-.-]
- ligA (AL483_02405): NAD-dependent DNA ligase LigA [K01972; EC 6.5.1.2]
